Pathway: Biotin metabolism - Saccharomycodes ludwigii
KEGG pathway slud00780
Organism: Saccharomycodes ludwigii (Eukaryotes > Fungi > Ascomycetes > Saccharomycetes)
The steps and any description are KEGG's general ones. This genome's genes are matched to them by orthology.
Class: Metabolism > Metabolism of cofactors and vitamins

Reactions:
- Malonyl-[acp] methyl ester => 3-Ketoglutaryl-[acp] methyl ester. Malonyl-[acp] methyl ester + Malonyl-[acyl-carrier protein] <=> 3-Ketoglutaryl-[acp] methyl ester + CO2 + Acyl-carrier protein (R10115, EC 2.3.1.179). Catalysed by 3-oxoacyl-[acyl-carrier-protein] synthase II: SCDLUD_000347.
- Glutaryl-[acp] methyl ester => 3-Ketopimeloyl-[acp] methyl ester. Glutaryl-[acp] methyl ester + Malonyl-[acyl-carrier protein] <=> 3-Ketopimeloyl-[acp] methyl ester + CO2 + Acyl-carrier protein (R10119, EC 2.3.1.179). Catalysed by 3-oxoacyl-[acyl-carrier-protein] synthase II: SCDLUD_000347.
- 8-Amino-7-oxononanoate => 7,8-Diaminononanoate. S-Adenosyl-L-methionine + 8-Amino-7-oxononanoate <=> S-Adenosyl-4-methylthio-2-oxobutanoate + 7,8-Diaminononanoate (R03231, EC 2.6.1.62). Catalysed by adenosylmethionine---8-amino-7-oxononanoate aminotransferase: SCDLUD_003789.
- Dethiobiotin => Biotin. Dethiobiotin + Sulfur donor + 2 S-Adenosyl-L-methionine + 2 e- + 2 H+ <=> Biotin + 2 L-Methionine + 2 5'-Deoxyadenosine (R01078, EC 2.8.1.6). Catalysed by biotin synthase: SCDLUD_002609.
- Biotin => Biotinyl-5'-AMP. ATP + Biotin <=> Diphosphate + Biotinyl-5'-AMP (R01074, EC 6.3.4.10, 6.3.4.11, 6.3.4.15, 6.3.4.9). Catalysed by biotin---protein ligase: SCDLUD_000269.
- Biotinyl-5'-AMP => Holo-[carboxylase]. Biotinyl-5'-AMP + Apo-[carboxylase] <=> AMP + Holo-[carboxylase] (R05145, EC 6.3.4.10, 6.3.4.11, 6.3.4.15, 6.3.4.9). Catalysed by biotin---protein ligase: SCDLUD_000269.
